Pyridoxal 5'-phosphate salvage in Halomonas halmophila

Class: Cofactor metabolism. Proteins placed by automatic annotation (unreviewed entries).

Sub-pathway: pyridoxal 5'-phosphate from pyridoxine 5'-phosphate
Step 1 of 1: pyridoxal 5'-phosphate synthase (EC 1.4.3.5). Genes: pdxH (HHA01_14780, A0A4Y4F5W0)
  pyridoxine 5'-phosphate + O2 = pyridoxal 5'-phosphate + H2O2 [RHEA:15149]
  pyridoxamine 5'-phosphate + O2 + H2O = pyridoxal 5'-phosphate + H2O2 + NH4(+) [RHEA:15817]
